Staphyloxanthin biosynthesis in Zhouia amylolytica AD3

Class: Carotenoid biosynthesis. Proteins placed by automatic annotation (unreviewed entries).

Other members. Genes: P278_00450 (W2URP0)
